Glycine biosynthesis in Methylophaga thiooxydans DMS010

Class: Amino-acid biosynthesis. Proteins placed by automatic annotation (unreviewed entries).

Sub-pathway: glycine from L-serine
Step 1 of 1: glycine hydroxymethyltransferase (EC 2.1.2.1). Genes: glyA (MDMS009_2361, C0N858)
  (6R)-5,10-methylene-5,6,7,8-tetrahydrofolate + glycine + H2O = (6S)-5,6,7,8-tetrahydrofolate + L-serine [RHEA:15481]
